Galactose degradation II

Organism: Corymbia citriodora
Source: Plant Reactome R-CCI-1119452; GO: beta-D-galactose catabolic process via UDP-galactose, Leloir pathway (GO:0033499)

Inferred computationally, by protein orthology, from the curated rice pathway; names of forms and residue numbers follow that pathway's proteins.

Parent pathway: Carbohydrate metabolism

Steps, following the curated links (steps without a link are placed after those that make their inputs), forming a cycle whose starting point here is arbitrary:

Step 1. UTP--glucose-1-phosphate uridylyltransferase
Inputs: PPi + UDP-Glc
Outputs: G1P + UTP
Compartment: cytosol
Catalysed by: UTP--glucose-1-phosphate uridylyltransferase, UTP:glucose-1-phosphate uridylyltransferase activity (EC 2.7.7.9)
Where:
  UDP-Glc = UDP-alpha-D-glucose(2-)
  G1P = alpha-D-glucose 1-phosphate(2-)
  UTP--glucose-1-phosphate uridylyltransferase = any of gene-BT93_H0733, Homologues of UTP--glucose-1-phosphate uridylyltransferase (LOC_OS09G38030.1)
  Homologues of UTP--glucose-1-phosphate uridylyltransferase (LOC_OS09G38030.1) = any of gene-BT93_L3457, gene-BT93_H0733
Follows, from another pathway: Phosphoglucomutase (in Starch biosynthesis)
Leads to: step 3, step 2
Leads on, in another pathway, to: Phosphoglucomutase (in Starch biosynthesis); Sucrose-phosphate synthase (in Sucrose biosynthesis); Phosphoglucomutase (plastid stroma) (in Starch biosynthesis)

Step 2. UDP-glucose 4-epimerase
Inputs: UDP-Gal
Outputs: UDP-Glc
Compartment: cytosol
Catalysed by: UDP-glucose 4-epimerase, UDP-glucose 4-epimerase activity (EC 5.1.3.2)
Where:
  UDP-Gal = UDP-alpha-D-galactose(2-)
  UDP-glucose 4-epimerase = any of gene-BT93_D1768, Homologues of NAD dependent epimerase/dehydratase family protein (LOC_OS09G15420.1)
  Homologues of NAD dependent epimerase/dehydratase family protein (LOC_OS09G15420.1) = any of gene-BT93_E0653, gene-BT93_D2092
Leads to: step 3, step 1

Step 3. Sucrose synthase
Inputs: Fru + UDP-Glc
Outputs: Suc + UDP
Compartment: cytosol
Catalysed by: sucrose synthase, sucrose synthase activity (EC 2.4.1.13)
Where:
  Fru = D-fructose
  Suc = sucrose
  sucrose synthase = any of Homologues of sucrose synthase (LOC_OS07G42490.1), gene-BT93_D0666, Homologues of sucrose synthase (LOC_OS03G22120.1)
  Homologues of sucrose synthase (LOC_OS07G42490.1) = any of gene-BT93_F2680, gene-BT93_D1535, gene-BT93_F2676, gene-BT93_C1957
  Homologues of sucrose synthase (LOC_OS03G22120.1) = any of gene-BT93_K0921, gene-BT93_H0633
Leads to: step 1

Step 4. Galactokinase
Inputs: ATP + Gal
Outputs: Gal1P + ADP
Compartment: cytosol
Catalysed by: gene-BT93_H2813, galactokinase activity (EC 2.7.1.6)
Where:
  Gal = aldehydo-D-galactose
  Gal1P = alpha-D-galactose 1-phosphate

Genes (13): gene-BT93_C1957, gene-BT93_D0666, gene-BT93_D1535, gene-BT93_D1768, gene-BT93_D2092, gene-BT93_E0653, gene-BT93_F2676, gene-BT93_F2680, gene-BT93_H0633, gene-BT93_H0733, gene-BT93_H2813, gene-BT93_K0921, gene-BT93_L3457